IMP biosynthesis via de novo pathway in Pseudonocardia benzenivorans CB1190

Class: Purine metabolism. Proteins placed by automatic annotation (unreviewed entries).

Sub-pathway: IMP from 5-formamido-1-(5-phospho-D-ribosyl)imidazole-4-carboxamide
Step 1 of 1: IMP cyclohydrolase (EC 3.5.4.10); phosphoribosylaminoimidazolecarboxamide formyltransferase (EC 2.1.2.3). Genes: purH (Psed_5327, F4CUZ2)
  IMP + H2O = 5-formamido-1-(5-phospho-D-ribosyl)imidazole-4-carboxamide [RHEA:18445]
  (6R)-10-formyltetrahydrofolate + 5-amino-1-(5-phospho-beta-D-ribosyl)imidazole-4-carboxamide = 5-formamido-1-(5-phospho-D-ribosyl)imidazole-4-carboxamide + (6S)-5,6,7,8-tetrahydrofolate [RHEA:22192]

Sub-pathway: N(1)-(5-phospho-D-ribosyl)glycinamide from 5-phospho-alpha-D-ribose 1-diphosphate
Step 1 of 2: amidophosphoribosyltransferase (EC 2.4.2.14). Genes: purF (Psed_0441, F4CKG9)
  5-phospho-beta-D-ribosylamine + L-glutamate + diphosphate = 5-phospho-alpha-D-ribose 1-diphosphate + L-glutamine + H2O [RHEA:14905]
Step 2 of 2: phosphoribosylamine--glycine ligase (EC 6.3.4.13). Genes: purD (Psed_0420, F4CKF0)
  5-phospho-beta-D-ribosylamine + glycine + ATP = N(1)-(5-phospho-beta-D-ribosyl)glycinamide + ADP + phosphate + H(+) [RHEA:17453]

Sub-pathway: N(2)-formyl-N(1)-(5-phospho-D-ribosyl)glycinamide from N(1)-(5-phospho-D-ribosyl)glycinamide (10-formyl THF route)
Step 1 of 1: phosphoribosylglycinamide formyltransferase 1 (EC 2.1.2.2). Genes: purN (Psed_5328, F4CUZ3)
  N(1)-(5-phospho-beta-D-ribosyl)glycinamide + (6R)-10-formyltetrahydrofolate = N(2)-formyl-N(1)-(5-phospho-beta-D-ribosyl)glycinamide + (6S)-5,6,7,8-tetrahydrofolate + H(+) [RHEA:15053]

Sub-pathway: N(2)-formyl-N(1)-(5-phospho-D-ribosyl)glycinamide from N(1)-(5-phospho-D-ribosyl)glycinamide (formate route)
Step 1 of 1: phosphoribosylglycinamide formyltransferase 2 (EC 6.3.1.21). Genes: purT (Psed_3413, F4CYG2)
  N(1)-(5-phospho-beta-D-ribosyl)glycinamide + formate + ATP = N(2)-formyl-N(1)-(5-phospho-beta-D-ribosyl)glycinamide + ADP + phosphate + H(+) [RHEA:24829]

Sub-pathway: 5-amino-1-(5-phospho-D-ribosyl)imidazole from N(2)-formyl-N(1)-(5-phospho-D-ribosyl)glycinamide
Step 1 of 2: phosphoribosylformylglycinamidine synthase (EC 6.3.5.3). Genes: purS (Psed_0432, F4CKG1), purL (Psed_0438, F4CKG6)
  N(2)-formyl-N(1)-(5-phospho-beta-D-ribosyl)glycinamide + L-glutamine + ATP + H2O = 2-formamido-N(1)-(5-O-phospho-beta-D-ribosyl)acetamidine + L-glutamate + ADP + phosphate + H(+) [RHEA:17129]
Step 1 of 2: phosphoribosylformylglycinamidine synthase (EC 6.3.5.3); glutaminase (EC 3.5.1.2). Genes: purQ (Psed_0433, F4CKG2)
  N(2)-formyl-N(1)-(5-phospho-beta-D-ribosyl)glycinamide + L-glutamine + ATP + H2O = 2-formamido-N(1)-(5-O-phospho-beta-D-ribosyl)acetamidine + L-glutamate + ADP + phosphate + H(+) [RHEA:17129]
  L-glutamine + H2O = L-glutamate + NH4(+) [RHEA:15889]
Step 2 of 2: phosphoribosylformylglycinamidine cyclo-ligase (EC 6.3.3.1). Genes: purM (Psed_0442, F4CKH0)
  2-formamido-N(1)-(5-O-phospho-beta-D-ribosyl)acetamidine + ATP = 5-amino-1-(5-phospho-beta-D-ribosyl)imidazole + ADP + phosphate + H(+) [RHEA:23032]

Sub-pathway: 5-amino-1-(5-phospho-D-ribosyl)imidazole-4-carboxylate from 5-amino-1-(5-phospho-D-ribosyl)imidazole (N5-CAIR route)
Step 1 of 2: 5-(carboxyamino)imidazole ribonucleotide synthase (EC 6.3.4.18). Genes: purK (Psed_5239, F4CTF0)
  5-amino-1-(5-phospho-beta-D-ribosyl)imidazole + hydrogencarbonate + ATP = 5-carboxyamino-1-(5-phospho-D-ribosyl)imidazole + ADP + phosphate + 2 H(+) [RHEA:19317]
Step 2 of 2: 5-(carboxyamino)imidazole ribonucleotide mutase (EC 5.4.99.18). Genes: purE (Psed_5238, F4CTE9)
  5-carboxyamino-1-(5-phospho-D-ribosyl)imidazole + H(+) = 5-amino-1-(5-phospho-D-ribosyl)imidazole-4-carboxylate [RHEA:13193]

Sub-pathway: 5-amino-1-(5-phospho-D-ribosyl)imidazole-4-carboxamide from 5-amino-1-(5-phospho-D-ribosyl)imidazole-4-carboxylate
Step 1 of 2: phosphoribosylaminoimidazolesuccinocarboxamide synthase (EC 6.3.2.6). Genes: purC (Psed_0429, F4CKF8)
  5-amino-1-(5-phospho-D-ribosyl)imidazole-4-carboxylate + L-aspartate + ATP = (2S)-2-[5-amino-1-(5-phospho-beta-D-ribosyl)imidazole-4-carboxamido]succinate + ADP + phosphate + 2 H(+) [RHEA:22628]
Step 2 of 2: adenylosuccinate lyase (EC 4.3.2.2). Genes: Psed_0428 (F4CKF7)
  N(6)-(1,2-dicarboxyethyl)-AMP = fumarate + AMP [RHEA:16853]
  (2S)-2-[5-amino-1-(5-phospho-beta-D-ribosyl)imidazole-4-carboxamido]succinate = 5-amino-1-(5-phospho-beta-D-ribosyl)imidazole-4-carboxamide + fumarate [RHEA:23920]

Sub-pathway: formate from 10-formyl-5,6,7,8-tetrahydrofolate
Step 1 of 1: formyltetrahydrofolate deformylase (EC 3.5.1.10). Genes: purU (Psed_2100, F4CJ86), purU (Psed_4922, F4CLL1), purU (Psed_0593, F4CSA4)
  (6R)-10-formyltetrahydrofolate + H2O = (6S)-5,6,7,8-tetrahydrofolate + formate + H(+) [RHEA:19833]
